# RNA biosynthesis > RNA polymerase II-dependent transcription > transcription initiation > TFIIh basal transcription factor complex > core module

Organism: Brassica oleracea
Source: MapMan bin assignment (PLAZA 5.0)

RNA biosynthesis > RNA polymerase II-dependent transcription > transcription initiation > TFIIh basal transcription factor complex > core module > component RAD3/XPD (1):
- BolC8t46846H

RNA biosynthesis > RNA polymerase II-dependent transcription > transcription initiation > TFIIh basal transcription factor complex > core module > component SSL1 (2):
- BolC5t29103H
- BolC8t46973H

RNA biosynthesis > RNA polymerase II-dependent transcription > transcription initiation > TFIIh basal transcription factor complex > core module > component SSL2/XPB (3):
BolC4t26434H, BolC6t37163H, BolC6t37164H

RNA biosynthesis > RNA polymerase II-dependent transcription > transcription initiation > TFIIh basal transcription factor complex > core module > component TFB1 (2):
BolC2t08687H, BolC6t35297H

RNA biosynthesis > RNA polymerase II-dependent transcription > transcription initiation > TFIIh basal transcription factor complex > core module > component TFB2 (1):
- BolC1t02496H

RNA biosynthesis > RNA polymerase II-dependent transcription > transcription initiation > TFIIh basal transcription factor complex > core module > component TFB4 (2):
BolC5t30360H BolC8t49486H

RNA biosynthesis > RNA polymerase II-dependent transcription > transcription initiation > TFIIh basal transcription factor complex > core module > component TFB5 (3):
- BolC5t29822H
- BolC8t49170H
- BolC9t56360H

Identifier: 15.3.3.5.1
Parent bin: RNA biosynthesis > RNA polymerase II-dependent transcription > transcription initiation > TFIIh basal transcription factor complex
Child terms with annotated genes: RNA biosynthesis > RNA polymerase II-dependent transcription > transcription initiation > TFIIh basal transcription factor complex > core module > component RAD3/XPD (1); RNA biosynthesis > RNA polymerase II-dependent transcription > transcription initiation > TFIIh basal transcription factor complex > core module > component SSL1 (2); RNA biosynthesis > RNA polymerase II-dependent transcription > transcription initiation > TFIIh basal transcription factor complex > core module > component SSL2/XPB (3); RNA biosynthesis > RNA polymerase II-dependent transcription > transcription initiation > TFIIh basal transcription factor complex > core module > component TFB1 (2); RNA biosynthesis > RNA polymerase II-dependent transcription > transcription initiation > TFIIh basal transcription factor complex > core module > component TFB2 (1); RNA biosynthesis > RNA polymerase II-dependent transcription > transcription initiation > TFIIh basal transcription factor complex > core module > component TFB4 (2); RNA biosynthesis > RNA polymerase II-dependent transcription > transcription initiation > TFIIh basal transcription factor complex > core module > component TFB5 (3)
